xylan biosynthesis

Organism: Beta vulgaris subsp. vulgaris
Source: SugarbeetCyc enzyme list, placed on PMN pathways by enzyme name (computationally predicted pathway/genome database)

Reactions in order:
1. UDP-α-D-xylose + a (1→4)-β-D-xylan => UDP + a (1→4)-β-D-xylan (EC 2.4.2.24; RXN-9104)
   enzyme: alpha-xylosyltransferase, encoded by BV7_164970_QZGK, BV2_032050_JONS, BV_012600_TJRK, BV5_107120_UZEF, BV3_049840_PCTD, BV3_065960_FFDT, BV3_068010_ZENT, BV5_124840_ICPZ, BV6_127330_NWYF
2. UDP-α-D-glucuronate + a (1→4)-β-D-xylan => a glucuronoxylan + UDP (EC 2.4.1; RXN-9094)
   no enzyme is linked to this step in the database
3. UDP-β-L-arabinopyranose + a (1→4)-β-D-xylan => an arabinoxylan + UDP (EC 2.4.2; RXN-9093)
   no enzyme is linked to this step in the database
   follows step 1

Genes (9): BV7_164970_QZGK, BV2_032050_JONS, BV_012600_TJRK, BV5_107120_UZEF, BV3_049840_PCTD, BV3_065960_FFDT, BV3_068010_ZENT, BV5_124840_ICPZ, BV6_127330_NWYF

Identifier: PWY-5800
Pathway class: Secondary Cell Wall
Linked pathways: UDP-α-D-xylose -> UDP-α-D-xylose biosynthesis
Evidence in the reference record: experimental
References: PMID 17944810

Summary (from the reference record of this pathway):
Xylans are a major group of hemicellulose present in the plant cell wall especially in the secondary cell wall and considered to be the second most abundant biopolymer in the plant kingdom. They consist of an β-(1- 4) linked D-xylosyl back bone partially substituted on C2 or C3 position with α- linked L-arabinose or acetyl esters or 4-O-methyl D-glucuronate or D-glucuronate. The ratio and type of substitution vary from plant to plant and even between cell types with in the same plant. While the primary cell walls of dicot plants have α-D-glucuronate (GlcA) and/or 4-O-methyl-α-D-glucuronate (4-O-Me-GlcA) residues as at O-2 of one out of every 6 to 12 xylosyl residue, the xylans in primary walls of grasses have abundant α-L-arabinofuranosyl side chains attached through (1-3) and (1-2) linkages and have only a small amount of glucuronosyl side chains[PMID 11469588].
